A KEGG organism pathway
Organism: Salpingoeca rosetta (Eukaryotes > Protists > other Opisthokonta > Choanoflagellates)
Derived from the reference map by orthology, which does not show that the pathway is active here.

[Reactions]
2-Aminoethylphosphonate => CMP-2-aminoethylphosphonate. CTP + 2-Aminoethylphosphonate <=> Diphosphate + CMP-2-aminoethylphosphonate (R04247, EC 2.7.7.14). Catalysed by ethanolamine-phosphate cytidylyltransferase: PTSG_08037.
CMP-2-aminoethylphosphonate => Diacylglyceryl-2-aminoethylphosphonate. CMP-2-aminoethylphosphonate + 1,2-Diacyl-sn-glycerol <=> CMP + Diacylglyceryl-2-aminoethylphosphonate (R04920, EC 2.7.8.1). Catalysed by choline/ethanolamine phosphotransferase: PTSG_09909.
CMP-N-trimethyl-2-aminoethylphosphonate => Diacylglyceryl-N-trimethyl-2-aminoethylphosphonate. CMP-N-trimethyl-2-aminoethylphosphonate + 1,2-Diacyl-sn-glycerol <=> CMP + Diacylglyceryl-N-trimethyl-2-aminoethylphosphonate (R04922, EC 2.7.8.2). Catalysed by choline/ethanolamine phosphotransferase: PTSG_09909.

[Other genes on the map]
PTSG_05670: uncharacterized protein

The pathway described above: Phosphonate and phosphinate metabolism - Salpingoeca rosetta
KEGG pathway sre00440
Class: Metabolism > Metabolism of other amino acids
